One subsystem of AGORA2 Granulicatella adiacens ATCC 49175, a genome-scale metabolic model of Granulicatella adiacens ATCC 49175, version 2.01: 3 reactions and 2 genes.
Reactions are grouped by the subsystem they have in other AGORA2 strains.

reaction | equation | compartment | EC | gene rule | PMID
tartronate semialdehyde reductase irreversible | 2-Hydroxy-3-oxopropanoate + proton + Nicotinamide adenine dinucleotide - reduced → D-glycerate + Nicotinamide adenine dinucleotide | cytoplasm | - | g.2710.peg.784 or g.2710.peg.784 | -
Glycerate Kinase | ATP + D-glycerate → D-Glycerate 2-phosphate + ADP + proton | cytoplasm | 2.7.1.165, 2.7.1.31 | g.2710.peg.210 | -
tartronate semialdehyde reductase, NADP | 2-Hydroxy-3-oxopropanoate + proton + Nicotinamide adenine dinucleotide phosphate - reduced ⇌ D-glycerate + Nicotinamide adenine dinucleotide phosphate | cytoplasm | 1.1.1.60 | g.2710.peg.784 or g.2710.peg.784 | -

Subsystem: Glyoxylate and dicarboxylate metabolism